Pathway: Pyrimidine metabolism - Canis lupus familiaris (dog)
KEGG pathway cfa00240
Organism: Canis lupus familiaris (dog) (Eukaryotes > Animals > Mammals > Carnivora)
Projected from a reference pathway through KEGG orthologs, so not all of it need apply to this organism.
Class: Metabolism > Nucleotide metabolism

[Pyrimidine degradation, uracil => beta-alanine, thymine => 3-aminoisobutanoate (module M00046, complete in this genome)]
Step 1: Uracil <=> 5,6-Dihydrouracil. 5,6-Dihydrouracil + NADP+ <=> Uracil + NADPH + H+ (R00978, EC 1.3.1.2). Catalysed by dihydropyrimidine dehydrogenase (NADP+): DPYD (479935).
Step 2: 5,6-Dihydrouracil <=> 3-Ureidopropionate. 5,6-Dihydrouracil + H2O <=> 3-Ureidopropionate (R02269, EC 3.5.2.2). Catalysed by dihydropyrimidinase: DPYS (100856067).
Step 3: 3-Ureidopropionate => beta-Alanine. 3-Ureidopropionate + H2O <=> beta-Alanine + CO2 + Ammonia (R00905, EC 3.5.1.6). Catalysed by beta-ureidopropionase: UPB1 (486398).
Step 4: New starting compound: Thymine <=> (R)-5,6-Dihydrothymine. (R)-5,6-Dihydrothymine + NADP+ <=> Thymine + NADPH + H+ (R01415, EC 1.3.1.2). Catalysed by dihydropyrimidine dehydrogenase (NADP+): DPYD.
Step 5: (R)-5,6-Dihydrothymine <=> (R)-3-Ureidoisobutyrate. (R)-5,6-Dihydrothymine + H2O <=> (R)-3-Ureidoisobutyrate (R03055, EC 3.5.2.2). Catalysed by dihydropyrimidinase: DPYS.
Step 6: (R)-3-Ureidoisobutyrate => (R)-3-Amino-2-methylpropanoate. (R)-3-Ureidoisobutyrate + H2O <=> (R)-3-Amino-2-methylpropanoate + CO2 + Ammonia (R04666, EC 3.5.1.6). Catalysed by beta-ureidopropionase: UPB1.

[Pyrimidine deoxyribonucleotide biosynthesis, UDP => dTTP (module M00938, complete in this genome)]
Step 1: UDP => dUDP. dUDP + Thioredoxin disulfide + H2O <=> Thioredoxin + UDP (R02018, EC 1.17.4.1). Catalysed by ribonucleoside-diphosphate reductase subunit M1: RRM1 (476823); ribonucleoside-diphosphate reductase subunit M2: RRM2B (481988), RRM2 (482963).
Step 2: dUDP <=> dUTP. ATP + dUDP <=> ADP + dUTP (R02331, EC 2.7.4.6). Catalysed by nucleoside-diphosphate kinase: NME6 (476638), NME1 (480558), NME2 (480559), NME7 (100686107), NME3 (100856596), NME4 (611514), 102154109, 102155863, 102156116, 483943; adenylate/nucleoside-diphosphate kinase: AK9 (475022).
Step 3: dUTP => dUMP. dUTP + H2O <=> dUMP + Diphosphate (R02100, EC 3.6.1.23). Catalysed by dUTP diphosphatase: DUT (609526).
Step 4: dUMP => dTMP. dUMP + 5,10-Methylenetetrahydrofolate <=> Dihydrofolate + dTMP (R02101, EC 2.1.1.45). Catalysed by thymidylate synthase: TYMS (607417).
Step 5: dTMP => dTDP. ATP + dTMP <=> ADP + dTDP (R02094, EC 2.7.4.9). Catalysed by dTMP kinase: DTYMK (119865989).
Step 6: dTDP <=> dTTP. ATP + dTDP <=> ADP + dTTP (R02093, EC 2.7.4.6). Catalysed by nucleoside-diphosphate kinase: NME6, NME1, NME2, NME7, NME3, NME4, 102154109, 102155863, 102156116, 483943; adenylate/nucleoside-diphosphate kinase: AK9.

[Pyrimidine ribonucleotide biosynthesis, UMP => UDP/UTP,CDP/CTP (module M00052, complete in this genome)]
Step 1: UMP <=> UDP. ATP + UMP <=> ADP + UDP (R00158, EC 2.7.4.14). Catalysed by UMP-CMP kinase: CMPK1 (610291); UMP-CMP kinase 2, mitochondrial: CMPK2 (608996).
Step 2: UDP <=> UTP. ATP + UDP <=> ADP + UTP (R00156, EC 2.7.4.6). Catalysed by nucleoside-diphosphate kinase: NME6, NME1, NME2, NME7, NME3, NME4, 102154109, 102155863, 102156116, 483943; adenylate/nucleoside-diphosphate kinase: AK9.
Step 3: UTP => CTP. ATP + UTP + Ammonia <=> ADP + Orthophosphate + CTP (R00571, EC 6.3.4.2). Catalysed by CTP synthase: CTPS2 (480851), CTPS1 (100687720). Alternatively: ATP + UTP + L-Glutamine + H2O <=> ADP + Orthophosphate + CTP + L-Glutamate (R00573, EC 6.3.4.2). Catalysed by CTP synthase: CTPS2, CTPS1.
Step 4: CTP <=> CDP. ATP + CDP <=> ADP + CTP (R00570, EC 2.7.4.6). Catalysed by nucleoside-diphosphate kinase: NME6, NME1, NME2, NME7, NME3, NME4, 102154109, 102155863, 102156116, 483943; adenylate/nucleoside-diphosphate kinase: AK9.

[Deoxyribonucleotide biosynthesis, ADP/GDP/CDP/UDP => dATP/dGTP/dCTP/dUTP (module M00053, complete in this genome)]
Step 1: ADP => dADP. dADP + Thioredoxin disulfide + H2O <=> Thioredoxin + ADP (R02017, EC 1.17.4.1). Catalysed by ribonucleoside-diphosphate reductase subunit M1: RRM1; ribonucleoside-diphosphate reductase subunit M2: RRM2B, RRM2.
Step 2: dADP => dATP. ATP + dADP <=> ADP + dATP (R01137, EC 2.7.4.6). Catalysed by nucleoside-diphosphate kinase: NME6, NME1, NME2, NME7, NME3, NME4, 102154109, 102155863, 102156116, 483943; adenylate/nucleoside-diphosphate kinase: AK9.
Step 3: New starting compound: GDP => dGDP. dGDP + Thioredoxin disulfide + H2O <=> GDP + Thioredoxin (R02019, EC 1.17.4.1). Catalysed by ribonucleoside-diphosphate reductase subunit M1: RRM1; ribonucleoside-diphosphate reductase subunit M2: RRM2B, RRM2.
Step 4: dGDP => dGTP. ATP + dGDP <=> ADP + dGTP (R01857, EC 2.7.4.6). Catalysed by nucleoside-diphosphate kinase: NME6, NME1, NME2, NME7, NME3, NME4, 102154109, 102155863, 102156116, 483943; adenylate/nucleoside-diphosphate kinase: AK9.
Step 5: New starting compound: CDP => dCDP. dCDP + Thioredoxin disulfide + H2O <=> Thioredoxin + CDP (R02024, EC 1.17.4.1). Catalysed by ribonucleoside-diphosphate reductase subunit M1: RRM1; ribonucleoside-diphosphate reductase subunit M2: RRM2B, RRM2.
Step 6: dCDP <=> dCTP. ATP + dCDP <=> ADP + dCTP (R02326, EC 2.7.4.6). Catalysed by nucleoside-diphosphate kinase: NME6, NME1, NME2, NME7, NME3, NME4, 102154109, 102155863, 102156116, 483943; adenylate/nucleoside-diphosphate kinase: AK9.
Step 7: New starting compound: UDP => dUDP. Reaction R02018 (RRM1, RRM2B, RRM2), as in step 1 of module M00938.
Step 8: dUDP <=> dUTP. Reaction R02331 (NME6, NME1, NME2, NME7, NME3, NME4, 102154109, 102155863, 102156116, 483943, AK9), as in step 2 of module M00938.

[De novo pyrimidine biosynthesis, glutamine (+ PRPP) => UMP (module M00051, partly present)]
Step 1: L-Glutamine => Carbamoyl phosphate. 2 ATP + L-Glutamine + HCO3- + H2O <=> 2 ADP + Orthophosphate + L-Glutamate + Carbamoyl phosphate (R00575, EC 6.3.5.5). Catalysed by carbamoyl-phosphate synthase / aspartate carbamoyltransferase / dihydroorotase: CAD (483009).
Step 2: Carbamoyl phosphate => N-Carbamoyl-L-aspartate. Carbamoyl phosphate + L-Aspartate <=> Orthophosphate + N-Carbamoyl-L-aspartate (R01397, EC 2.1.3.2). Catalysed by carbamoyl-phosphate synthase / aspartate carbamoyltransferase / dihydroorotase: CAD.
Step 3: N-Carbamoyl-L-aspartate <=> (S)-Dihydroorotate. (S)-Dihydroorotate + H2O <=> N-Carbamoyl-L-aspartate (R01993, EC 3.5.2.3). Catalysed by carbamoyl-phosphate synthase / aspartate carbamoyltransferase / dihydroorotase: CAD.
Step 4: (S)-Dihydroorotate <=> Orotate. (S)-Dihydroorotate + Quinone <=> Orotate + Hydroquinone (R01868, EC 1.3.5.2). Catalysed by dihydroorotate dehydrogenase: DHODH (610755).
Step 5: Orotate + 5-Phospho-alpha-D-ribose 1-diphosphate <=> Orotidine 5'-phosphate. Orotidine 5'-phosphate + Diphosphate <=> Orotate + 5-Phospho-alpha-D-ribose 1-diphosphate (R01870, EC 2.4.2.10). Catalysed by uridine monophosphate synthetase: UMPS (478593).
Step 6: Orotidine 5'-phosphate => UMP. Orotidine 5'-phosphate <=> UMP + CO2 (R00965, EC 4.1.1.23). Catalysed by uridine monophosphate synthetase: UMPS.

[Further reactions]
* UMP => Uridine. UMP + H2O <=> Uridine + Orthophosphate (R00963, EC 3.1.3.5). Catalysed by 5'-nucleotidase: NT5C2 (477809), NT5M (609545), NT5C (483309), NT5C1A (482463), NT5C1B (100856179), 106559724; 5'-nucleotidase: NT5E (474984).
* Uridine => UMP. ATP + Uridine <=> ADP + UMP (R00964, EC 2.7.1.48). Catalysed by uridine kinase: UCK1 (608503), UCK2 (608979), UCKL1 (612562).
* Uridine => UMP. UTP + Uridine <=> UDP + UMP (R00967). Catalysed by uridine kinase: UCK1, UCK2, UCKL1.
* Uridine => UMP. GTP + Uridine <=> GDP + UMP (R00968, EC 2.7.1.48). Catalysed by uridine kinase: UCK1, UCK2, UCKL1.
* Uridine => UMP. ITP + Uridine <=> IDP + UMP (R00970). Catalysed by uridine kinase: UCK1, UCK2, UCKL1.
* Uridine <=> Uracil. Uridine + Orthophosphate <=> Uracil + alpha-D-Ribose 1-phosphate (R01876, EC 2.4.2.3). Catalysed by uridine phosphorylase: UPP1 (480772).
* Uridine => UMP. dGTP + Uridine <=> dGDP + UMP (R01880). Catalysed by uridine kinase: UCK1, UCK2, UCKL1.
* Uridine => UMP. dTTP + Uridine <=> dTDP + UMP (R02097). Catalysed by uridine kinase: UCK1, UCK2, UCKL1.
* Uridine => UMP. dCTP + Uridine <=> dCDP + UMP (R02327). Catalysed by uridine kinase: UCK1, UCK2, UCKL1.
* Uridine => UMP. dUTP + Uridine <=> dUDP + UMP (R02332). Catalysed by uridine kinase: UCK1, UCK2, UCKL1.
* UDP => UMP. UDP + H2O <=> UMP + Orthophosphate (R00155, EC 3.6.1.5, 3.6.1.6). Catalysed by apyrase: ENTPD1 (486810), ENTPD3 (485604), ENTPD8 (100688937); ectonucleoside triphosphate diphosphohydrolase 5/6: ENTPD5 (480384), ENTPD6 (485564); ectonucleoside triphosphate diphosphohydrolase 4: ENTPD4 (486117).
* dUMP => dUDP. ATP + dUMP <=> ADP + dUDP (R02098, EC 2.7.4.9). Catalysed by dTMP kinase: DTYMK.
* dUMP => Deoxyuridine. dUMP + H2O <=> Deoxyuridine + Orthophosphate (R02102, EC 3.1.3.5, 3.1.3.89). Catalysed by 5'-nucleotidase: NT5C2, NT5M, NT5C, NT5C1A, NT5C1B, 106559724; 5'-deoxynucleotidase: HDDC2 (476281); 5'-nucleotidase: NT5E.
* Deoxyuridine => dUMP. ATP + Deoxyuridine <=> ADP + dUMP (R02099, EC 2.7.1.21). Catalysed by thymidine kinase: TK2 (611387), TK1 (100855947).
* Deoxyuridine <=> Uracil. Deoxyuridine + Orthophosphate <=> Uracil + 2-Deoxy-D-ribose 1-phosphate (R02484, EC 2.4.2.3). Catalysed by uridine phosphorylase: UPP1.
* dTMP => Thymidine. dTMP + H2O <=> Thymidine + Orthophosphate (R01569, EC 3.1.3.5, 3.1.3.89). Catalysed by 5'-nucleotidase: NT5C2, NT5M, NT5C, NT5C1A, NT5C1B, 106559724; 5'-deoxynucleotidase: HDDC2; 5'-nucleotidase: NT5E.
* Thymidine => dTMP. ATP + Thymidine <=> ADP + dTMP (R01567, EC 2.7.1.21). Catalysed by thymidine kinase: TK2, TK1.
* dTDP => dTMP. dTDP + H2O <=> dTMP + Orthophosphate (R02092, EC 3.6.1.5). Catalysed by apyrase: ENTPD1, ENTPD3, ENTPD8.
* dTTP => dTDP. dTTP + H2O <=> dTDP + Orthophosphate (R02095, EC 3.6.1.5). Catalysed by apyrase: ENTPD1, ENTPD3, ENTPD8.
* dTTP => dTMP. dTTP + H2O <=> dTMP + Diphosphate (R11323, EC 3.6.1.9, 3.6.1.-). Catalysed by ectonucleotide pyrophosphatase/phosphodiesterase family member 1/3: ENPP3 (474820), ENPP1 (100856150); putative bifunctional nucleoside triphosphate pyrophosphatase / methyltransferase: ASMTL (609318).
* UTP => UDP. UTP + H2O <=> UDP + Orthophosphate (R00159, EC 3.6.1.5). Catalysed by apyrase: ENTPD1, ENTPD3, ENTPD8.
* UTP => UMP. UTP + H2O <=> UMP + Diphosphate (R00662, EC 3.6.1.9, 3.6.1.-). Catalysed by ectonucleotide pyrophosphatase/phosphodiesterase family member 1/3: ENPP3, ENPP1; putative bifunctional nucleoside triphosphate pyrophosphatase / methyltransferase: ASMTL.
* CTP => CMP. CTP + H2O <=> CMP + Diphosphate (R00515, EC 3.6.1.9, 3.6.1.-). Catalysed by ectonucleotide pyrophosphatase/phosphodiesterase family member 1/3: ENPP3, ENPP1; putative bifunctional nucleoside triphosphate pyrophosphatase / methyltransferase: ASMTL.
* Cytidine => CMP. ATP + Cytidine <=> ADP + CMP (R00513, EC 2.7.1.48). Catalysed by uridine kinase: UCK1, UCK2, UCKL1.
* CMP => Cytidine. CMP + H2O <=> Cytidine + Orthophosphate (R00511, EC 3.1.3.5, 3.1.3.91). Catalysed by 5'-nucleotidase: NT5C2, NT5M, NT5C, NT5C1A, NT5C1B, 106559724; 5'-nucleotidase: NT5E; 7-methylguanosine nucleotidase: NT5C3B (490974), NT5C3A (475277).
* Cytidine => CMP. UTP + Cytidine <=> UDP + CMP (R00516). Catalysed by uridine kinase: UCK1, UCK2, UCKL1.
* CMP <=> CDP. ATP + CMP <=> ADP + CDP (R00512, EC 2.7.4.14). Catalysed by UMP-CMP kinase: CMPK1; UMP-CMP kinase 2, mitochondrial: CMPK2.
* CDP => CMP. CDP + H2O <=> CMP + Orthophosphate (R00514, EC 3.6.1.5). Catalysed by apyrase: ENTPD1, ENTPD3, ENTPD8.
* dCTP => dCMP. dCTP + H2O <=> dCMP + Diphosphate (R01668, EC 3.6.1.12). Catalysed by dCTP diphosphatase: DCTPP1 (489903).
* dCMP => dUMP. dCMP + H2O <=> dUMP + Ammonia (R01663, EC 3.5.4.12). Catalysed by dCMP deaminase: DCTD (607328).
* dCMP => Deoxycytidine. dCMP + H2O <=> Deoxycytidine + Orthophosphate (R01664, EC 3.1.3.5, 3.1.3.89). Catalysed by 5'-nucleotidase: NT5C2, NT5M, NT5C, NT5C1A, NT5C1B, 106559724; 5'-deoxynucleotidase: HDDC2; 5'-nucleotidase: NT5E.
* Deoxycytidine => dCMP. ATP + Deoxycytidine <=> ADP + dCMP (R01666, EC 2.7.1.74). Catalysed by deoxycitidine/deoxyadenosine/deoxyguanosine kinase: DCK (482188).
* dCMP <=> dCDP. ATP + dCMP <=> ADP + dCDP (R01665, EC 2.7.4.14). Catalysed by UMP-CMP kinase: CMPK1; UMP-CMP kinase 2, mitochondrial: CMPK2.
* 2'-Deoxy-5-hydroxymethylcytidine-5'-diphosphate => 2'-Deoxy-5-hydroxymethylcytidine-5'-triphosphate. 2'-Deoxy-5-hydroxymethylcytidine-5'-diphosphate + ATP <=> 2'-Deoxy-5-hydroxymethylcytidine-5'-triphosphate + ADP (R00139, EC 2.7.4.6). Catalysed by nucleoside-diphosphate kinase: NME6, NME1, NME2, NME7, NME3, NME4, 102154109, 102155863, 102156116, 483943.
* Deoxycytidine => Deoxyuridine. Deoxycytidine + H2O <=> Deoxyuridine + Ammonia (R02485, EC 3.5.4.5). Catalysed by cytidine deaminase: CDA (487393).
* Cytidine => CMP. GTP + Cytidine <=> GDP + CMP (R00517, EC 2.7.1.48). Catalysed by uridine kinase: UCK1, UCK2, UCKL1.
* Cytidine => CMP. dATP + Cytidine <=> dADP + CMP (R01548). Catalysed by uridine kinase: UCK1, UCK2, UCKL1.
* Cytidine => Uridine. Cytidine + H2O <=> Uridine + Ammonia (R01878, EC 3.5.4.5). Catalysed by cytidine deaminase: CDA.
* Cytidine => CMP. dGTP + Cytidine <=> dGDP + CMP (R02091). Catalysed by uridine kinase: UCK1, UCK2, UCKL1.
* Cytidine => CMP. dCTP + Cytidine <=> dCDP + CMP (R02371). Catalysed by uridine kinase: UCK1, UCK2, UCKL1.
* Cytidine => CMP. dUTP + Cytidine <=> dUDP + CMP (R02372). Catalysed by uridine kinase: UCK1, UCK2, UCKL1.
* CTP => CDP. CTP + H2O <=> CDP + Orthophosphate (R00569, EC 3.6.1.5). Catalysed by apyrase: ENTPD1, ENTPD3, ENTPD8.
* P1,P4-Bis(5'-uridyl) tetraphosphate => UTP. P1,P4-Bis(5'-uridyl) tetraphosphate + H2O <=> UTP + UMP (R00969, EC 3.6.1.17). Catalysed by bis(5'-nucleosidyl)-tetraphosphatase: NUDT2 (474746).

[Compounds on the reference map, across all species]
UDP; DNA; RNA; CMP; CTP; L-Glutamine; UTP; Urea; beta-Alanine; UMP; Uracil; CDP; 5-Phospho-alpha-D-ribose 1-diphosphate; Carbamoyl phosphate; Thymine; Thymidine; 3-Oxopropanoate; dCMP; Orotate; Uridine; (S)-Dihydroorotate; dTDP; dTMP; dUMP; Cytosine; Malonate; 5,6-Dihydrouracil; N-Carbamoyl-L-aspartate; dCTP; dTTP; dUTP; Cytidine; Deoxyuridine; 2-Deoxy-D-ribose 1-phosphate; dCDP; Barbiturate; Deoxycytidine; 3',5'-Cyclic CMP; 3-Hydroxypropanoate; Orotidine 5'-phosphate; Pseudouridine 5'-phosphate; (R)-3-Amino-2-methylpropanoate; dUDP; 3'-UMP; Carbamate; Pseudouridine; Methylmalonate; 2',3'-Cyclic CMP; 2',3'-Cyclic UMP; 5-Methylcytosine; 3-Ureidopropionate; 5-Hydroxymethyldeoxycytidylate; 5-Methylbarbiturate; 3'-CMP; P1,P4-Bis(5'-uridyl) tetraphosphate; 2'-Deoxy-5-hydroxymethylcytidine-5'-diphosphate; 2'-Deoxy-5-hydroxymethylcytidine-5'-triphosphate; 3-Oxo-3-ureidopropanoate; (Z)-3-Ureidoacrylate peracid; (Z)-3-Peroxyaminoacrylate; Aminoacrylate; Ureidoacrylate; 3-Oxo-3-ureidoisobutyrate; (R)-5,6-Dihydrothymine; (R)-3-Ureidoisobutyrate; 3',5'-Cyclic UMP

[Modules complete in this genome]
* Pyrimidine degradation, uracil => beta-alanine, thymine => 3-aminoisobutanoate (M00046)
* Pyrimidine ribonucleotide biosynthesis, UMP => UDP/UTP,CDP/CTP (M00052)
* Deoxyribonucleotide biosynthesis, ADP/GDP/CDP/UDP => dATP/dGTP/dCTP/dUTP (M00053)
* Pyrimidine deoxyribonucleotide biosynthesis, UDP => dTTP (M00938)

[Related pathways]
* Pentose phosphate pathway; Arginine biosynthesis; Alanine, aspartate and glutamate metabolism; Valine, leucine and isoleucine degradation; beta-Alanine metabolism
